ecModel (Yeast-Species-GEMs, ec_Komagataella_pastoris_GEM): Glycerophospholipid metabolism (part 6 of 9)
Organism: Komagataella pastoris (genes given as their S. cerevisiae orthologs)
867 reactions and 32 genes.

reaction | equation | compartment | EC | gene rule | PMID
r_2654_REVNo1: MLCL (2-16:1, 3-16:0, 4-18:1):PC (1-18:0, 2-16:1) acyltransferase, mitochondrial membrane (reversible) (No1) | cardiolipin (1-16:1, 2-16:1, 3-16:0, 4-18:1) [mitochondrial membrane] + 1-acylglycerophosphocholine (18:0) [mitochondrial membrane] + 8.2305e-06 prot_Q06510 [cytoplasm] → monolysocardiolipin (2-16:1, 3-16:0, 4-18:1) [mitochondrial membrane] + phosphatidylcholine (1-18:0, 2-16:1) [mitochondrial membrane] | several | - | TAZ1 [YPR140W] | -
r_2655No1: MLCL (2-16:1, 3-16:0, 4-18:1):PC (1-18:1, 2-16:1) acyltransferase, mitochondrial membrane (No1) | monolysocardiolipin (2-16:1, 3-16:0, 4-18:1) [mitochondrial membrane] + phosphatidylcholine (1-18:1, 2-16:1) [mitochondrial membrane] + 8.2305e-06 prot_Q06510 [cytoplasm] → cardiolipin (1-16:1, 2-16:1, 3-16:0, 4-18:1) [mitochondrial membrane] + 1-acylglycerophosphocholine (18:1) [mitochondrial membrane] | several | - | TAZ1 [YPR140W] | -
r_2655_REVNo1: MLCL (2-16:1, 3-16:0, 4-18:1):PC (1-18:1, 2-16:1) acyltransferase, mitochondrial membrane (reversible) (No1) | cardiolipin (1-16:1, 2-16:1, 3-16:0, 4-18:1) [mitochondrial membrane] + 1-acylglycerophosphocholine (18:1) [mitochondrial membrane] + 8.2305e-06 prot_Q06510 [cytoplasm] → monolysocardiolipin (2-16:1, 3-16:0, 4-18:1) [mitochondrial membrane] + phosphatidylcholine (1-18:1, 2-16:1) [mitochondrial membrane] | several | - | TAZ1 [YPR140W] | -
r_2656No1: MLCL (2-16:1, 3-16:0, 4-18:1):PC (1-16:0, 2-18:1) acyltransferase, mitochondrial membrane (No1) | monolysocardiolipin (2-16:1, 3-16:0, 4-18:1) [mitochondrial membrane] + phosphatidylcholine (1-16:0, 2-18:1) [mitochondrial membrane] + 8.2305e-06 prot_Q06510 [cytoplasm] → cardiolipin (1-18:1, 2-16:1, 3-16:0, 4-18:1) [mitochondrial membrane] + 1-acylglycerophosphocholine (16:0) [mitochondrial membrane] | several | - | TAZ1 [YPR140W] | -
r_2657_REVNo1: MLCL (2-16:1, 3-16:0, 4-18:1):PC (1-16:1, 2-18:1) acyltransferase, mitochondrial membrane (reversible) (No1) | cardiolipin (1-18:1, 2-16:1, 3-16:0, 4-18:1) [mitochondrial membrane] + 1-acylglycerophosphocholine (16:1) [mitochondrial membrane] + 8.2305e-06 prot_Q06510 [cytoplasm] → monolysocardiolipin (2-16:1, 3-16:0, 4-18:1) [mitochondrial membrane] + phosphatidylcholine (1-16:1, 2-18:1) [mitochondrial membrane] | several | - | TAZ1 [YPR140W] | -
r_2657No1: MLCL (2-16:1, 3-16:0, 4-18:1):PC (1-16:1, 2-18:1) acyltransferase, mitochondrial membrane (No1) | monolysocardiolipin (2-16:1, 3-16:0, 4-18:1) [mitochondrial membrane] + phosphatidylcholine (1-16:1, 2-18:1) [mitochondrial membrane] + 8.2305e-06 prot_Q06510 [cytoplasm] → cardiolipin (1-18:1, 2-16:1, 3-16:0, 4-18:1) [mitochondrial membrane] + 1-acylglycerophosphocholine (16:1) [mitochondrial membrane] | several | - | TAZ1 [YPR140W] | -
r_2658_REVNo1: MLCL (2-16:1, 3-16:0, 4-18:1):PC (1-18:0, 2-18:1) acyltransferase, mitochondrial membrane (reversible) (No1) | cardiolipin (1-18:1, 2-16:1, 3-16:0, 4-18:1) [mitochondrial membrane] + 1-acylglycerophosphocholine (18:0) [mitochondrial membrane] + 8.2305e-06 prot_Q06510 [cytoplasm] → monolysocardiolipin (2-16:1, 3-16:0, 4-18:1) [mitochondrial membrane] + phosphatidylcholine (1-18:0, 2-18:1) [mitochondrial membrane] | several | - | TAZ1 [YPR140W] | -
r_2674No1: MLCL (2-18:1, 3-16:0, 4-16:1):PC (1-18:0, 2-18:1) acyltransferase, mitochondrial membrane (No1) | monolysocardiolipin (2-18:1, 3-16:0, 4-16:1) [mitochondrial membrane] + phosphatidylcholine (1-18:0, 2-18:1) [mitochondrial membrane] + 8.2305e-06 prot_Q06510 [cytoplasm] → 1-acylglycerophosphocholine (18:0) [mitochondrial membrane] + cardiolipin (1-18:1, 2-18:1, 3-16:0, 4-16:1) [mitochondrial membrane] | several | - | TAZ1 [YPR140W] | -
r_2670_REVNo1: MLCL (2-18:1, 3-16:0, 4-16:1):PC (1-18:0, 2-16:1) acyltransferase, mitochondrial membrane (reversible) (No1) | cardiolipin (1-16:1, 2-18:1, 3-16:0, 4-16:1) [mitochondrial membrane] + 1-acylglycerophosphocholine (18:0) [mitochondrial membrane] + 8.2305e-06 prot_Q06510 [cytoplasm] → monolysocardiolipin (2-18:1, 3-16:0, 4-16:1) [mitochondrial membrane] + phosphatidylcholine (1-18:0, 2-16:1) [mitochondrial membrane] | several | - | TAZ1 [YPR140W] | -
r_2668No1: MLCL (2-18:1, 3-16:0, 4-16:1):PC (1-16:0, 2-16:1) acyltransferase, mitochondrial membrane (No1) | monolysocardiolipin (2-18:1, 3-16:0, 4-16:1) [mitochondrial membrane] + phosphatidylcholine (1-16:0, 2-16:1) [mitochondrial membrane] + 8.2305e-06 prot_Q06510 [cytoplasm] → cardiolipin (1-16:1, 2-18:1, 3-16:0, 4-16:1) [mitochondrial membrane] + 1-acylglycerophosphocholine (16:0) [mitochondrial membrane] | several | - | TAZ1 [YPR140W] | -
r_2617No1: CL (1-16:1, 2-18:1, 3-16:0, 4-16:1) phospholipase (3-position), mitochondrial membrane (No1) | H2O [mitochondrial membrane] + cardiolipin (1-16:1, 2-18:1, 3-16:0, 4-16:1) [mitochondrial membrane] + 1.3041e-08 prot_P53264 [cytoplasm] → H+ [mitochondrial membrane] + palmitate [mitochondrial membrane] + monolysocardiolipin (1-16:1, 2-18:1, 4-16:1) [mitochondrial membrane] | several | - | CLD1 [YGR110W] | -
r_2796No1: MLCL (1-16:1, 2-18:1, 4-16:1):PC (1-16:0, 2-16:1) acyltransferase, mitochondrial membrane (No1) | monolysocardiolipin (1-16:1, 2-18:1, 4-16:1) [mitochondrial membrane] + phosphatidylcholine (1-16:0, 2-16:1) [mitochondrial membrane] + 8.2305e-06 prot_Q06510 [cytoplasm] → cardiolipin (1-16:1, 2-18:1, 3-16:1, 4-16:1) [mitochondrial membrane] + 1-acylglycerophosphocholine (16:0) [mitochondrial membrane] | several | - | TAZ1 [YPR140W] | -
r_2676_REVNo1: MLCL (2-18:1, 3-16:1, 4-16:1):PC (1-16:0, 2-16:1) acyltransferase, mitochondrial membrane (reversible) (No1) | cardiolipin (1-16:1, 2-18:1, 3-16:1, 4-16:1) [mitochondrial membrane] + 1-acylglycerophosphocholine (16:0) [mitochondrial membrane] + 8.2305e-06 prot_Q06510 [cytoplasm] → monolysocardiolipin (2-18:1, 3-16:1, 4-16:1) [mitochondrial membrane] + phosphatidylcholine (1-16:0, 2-16:1) [mitochondrial membrane] | several | - | TAZ1 [YPR140W] | -
r_2676No1: MLCL (2-18:1, 3-16:1, 4-16:1):PC (1-16:0, 2-16:1) acyltransferase, mitochondrial membrane (No1) | monolysocardiolipin (2-18:1, 3-16:1, 4-16:1) [mitochondrial membrane] + phosphatidylcholine (1-16:0, 2-16:1) [mitochondrial membrane] + 8.2305e-06 prot_Q06510 [cytoplasm] → cardiolipin (1-16:1, 2-18:1, 3-16:1, 4-16:1) [mitochondrial membrane] + 1-acylglycerophosphocholine (16:0) [mitochondrial membrane] | several | - | TAZ1 [YPR140W] | -
r_2677_REVNo1: MLCL (2-18:1, 3-16:1, 4-16:1):PC (1-16:1, 2-16:1) acyltransferase, mitochondrial membrane (reversible) (No1) | cardiolipin (1-16:1, 2-18:1, 3-16:1, 4-16:1) [mitochondrial membrane] + 1-acylglycerophosphocholine (16:1) [mitochondrial membrane] + 8.2305e-06 prot_Q06510 [cytoplasm] → monolysocardiolipin (2-18:1, 3-16:1, 4-16:1) [mitochondrial membrane] + phosphatidylcholine (1-16:1, 2-16:1) [mitochondrial membrane] | several | - | TAZ1 [YPR140W] | -
r_2677No1: MLCL (2-18:1, 3-16:1, 4-16:1):PC (1-16:1, 2-16:1) acyltransferase, mitochondrial membrane (No1) | monolysocardiolipin (2-18:1, 3-16:1, 4-16:1) [mitochondrial membrane] + phosphatidylcholine (1-16:1, 2-16:1) [mitochondrial membrane] + 8.2305e-06 prot_Q06510 [cytoplasm] → cardiolipin (1-16:1, 2-18:1, 3-16:1, 4-16:1) [mitochondrial membrane] + 1-acylglycerophosphocholine (16:1) [mitochondrial membrane] | several | - | TAZ1 [YPR140W] | -
r_2678_REVNo1: MLCL (2-18:1, 3-16:1, 4-16:1):PC (1-18:0, 2-16:1) acyltransferase, mitochondrial membrane (reversible) (No1) | cardiolipin (1-16:1, 2-18:1, 3-16:1, 4-16:1) [mitochondrial membrane] + 1-acylglycerophosphocholine (18:0) [mitochondrial membrane] + 8.2305e-06 prot_Q06510 [cytoplasm] → monolysocardiolipin (2-18:1, 3-16:1, 4-16:1) [mitochondrial membrane] + phosphatidylcholine (1-18:0, 2-16:1) [mitochondrial membrane] | several | - | TAZ1 [YPR140W] | -
r_2678No1: MLCL (2-18:1, 3-16:1, 4-16:1):PC (1-18:0, 2-16:1) acyltransferase, mitochondrial membrane (No1) | monolysocardiolipin (2-18:1, 3-16:1, 4-16:1) [mitochondrial membrane] + phosphatidylcholine (1-18:0, 2-16:1) [mitochondrial membrane] + 8.2305e-06 prot_Q06510 [cytoplasm] → cardiolipin (1-16:1, 2-18:1, 3-16:1, 4-16:1) [mitochondrial membrane] + 1-acylglycerophosphocholine (18:0) [mitochondrial membrane] | several | - | TAZ1 [YPR140W] | -
r_2679_REVNo1: MLCL (2-18:1, 3-16:1, 4-16:1):PC (1-18:1, 2-16:1) acyltransferase, mitochondrial membrane (reversible) (No1) | cardiolipin (1-16:1, 2-18:1, 3-16:1, 4-16:1) [mitochondrial membrane] + 1-acylglycerophosphocholine (18:1) [mitochondrial membrane] + 8.2305e-06 prot_Q06510 [cytoplasm] → monolysocardiolipin (2-18:1, 3-16:1, 4-16:1) [mitochondrial membrane] + phosphatidylcholine (1-18:1, 2-16:1) [mitochondrial membrane] | several | - | TAZ1 [YPR140W] | -
r_2679No1: MLCL (2-18:1, 3-16:1, 4-16:1):PC (1-18:1, 2-16:1) acyltransferase, mitochondrial membrane (No1) | monolysocardiolipin (2-18:1, 3-16:1, 4-16:1) [mitochondrial membrane] + phosphatidylcholine (1-18:1, 2-16:1) [mitochondrial membrane] + 8.2305e-06 prot_Q06510 [cytoplasm] → cardiolipin (1-16:1, 2-18:1, 3-16:1, 4-16:1) [mitochondrial membrane] + 1-acylglycerophosphocholine (18:1) [mitochondrial membrane] | several | - | TAZ1 [YPR140W] | -
r_2796_REVNo1: MLCL (1-16:1, 2-18:1, 4-16:1):PC (1-16:0, 2-16:1) acyltransferase, mitochondrial membrane (reversible) (No1) | cardiolipin (1-16:1, 2-18:1, 3-16:1, 4-16:1) [mitochondrial membrane] + 1-acylglycerophosphocholine (16:0) [mitochondrial membrane] + 8.2305e-06 prot_Q06510 [cytoplasm] → monolysocardiolipin (1-16:1, 2-18:1, 4-16:1) [mitochondrial membrane] + phosphatidylcholine (1-16:0, 2-16:1) [mitochondrial membrane] | several | - | TAZ1 [YPR140W] | -
r_2797No1: MLCL (1-16:1, 2-18:1, 4-16:1):PC (1-16:1, 2-16:1) acyltransferase, mitochondrial membrane (No1) | monolysocardiolipin (1-16:1, 2-18:1, 4-16:1) [mitochondrial membrane] + phosphatidylcholine (1-16:1, 2-16:1) [mitochondrial membrane] + 8.2305e-06 prot_Q06510 [cytoplasm] → cardiolipin (1-16:1, 2-18:1, 3-16:1, 4-16:1) [mitochondrial membrane] + 1-acylglycerophosphocholine (16:1) [mitochondrial membrane] | several | - | TAZ1 [YPR140W] | -
r_2797_REVNo1: MLCL (1-16:1, 2-18:1, 4-16:1):PC (1-16:1, 2-16:1) acyltransferase, mitochondrial membrane (reversible) (No1) | cardiolipin (1-16:1, 2-18:1, 3-16:1, 4-16:1) [mitochondrial membrane] + 1-acylglycerophosphocholine (16:1) [mitochondrial membrane] + 8.2305e-06 prot_Q06510 [cytoplasm] → monolysocardiolipin (1-16:1, 2-18:1, 4-16:1) [mitochondrial membrane] + phosphatidylcholine (1-16:1, 2-16:1) [mitochondrial membrane] | several | - | TAZ1 [YPR140W] | -
r_2798No1: MLCL (1-16:1, 2-18:1, 4-16:1):PC (1-18:0, 2-16:1) acyltransferase, mitochondrial membrane (No1) | monolysocardiolipin (1-16:1, 2-18:1, 4-16:1) [mitochondrial membrane] + phosphatidylcholine (1-18:0, 2-16:1) [mitochondrial membrane] + 8.2305e-06 prot_Q06510 [cytoplasm] → cardiolipin (1-16:1, 2-18:1, 3-16:1, 4-16:1) [mitochondrial membrane] + 1-acylglycerophosphocholine (18:0) [mitochondrial membrane] | several | - | TAZ1 [YPR140W] | -
r_2798_REVNo1: MLCL (1-16:1, 2-18:1, 4-16:1):PC (1-18:0, 2-16:1) acyltransferase, mitochondrial membrane (reversible) (No1) | cardiolipin (1-16:1, 2-18:1, 3-16:1, 4-16:1) [mitochondrial membrane] + 1-acylglycerophosphocholine (18:0) [mitochondrial membrane] + 8.2305e-06 prot_Q06510 [cytoplasm] → monolysocardiolipin (1-16:1, 2-18:1, 4-16:1) [mitochondrial membrane] + phosphatidylcholine (1-18:0, 2-16:1) [mitochondrial membrane] | several | - | TAZ1 [YPR140W] | -
r_2799No1: MLCL (1-16:1, 2-18:1, 4-16:1):PC (1-18:1, 2-16:1) acyltransferase, mitochondrial membrane (No1) | monolysocardiolipin (1-16:1, 2-18:1, 4-16:1) [mitochondrial membrane] + phosphatidylcholine (1-18:1, 2-16:1) [mitochondrial membrane] + 8.2305e-06 prot_Q06510 [cytoplasm] → cardiolipin (1-16:1, 2-18:1, 3-16:1, 4-16:1) [mitochondrial membrane] + 1-acylglycerophosphocholine (18:1) [mitochondrial membrane] | several | - | TAZ1 [YPR140W] | -
r_2799_REVNo1: MLCL (1-16:1, 2-18:1, 4-16:1):PC (1-18:1, 2-16:1) acyltransferase, mitochondrial membrane (reversible) (No1) | cardiolipin (1-16:1, 2-18:1, 3-16:1, 4-16:1) [mitochondrial membrane] + 1-acylglycerophosphocholine (18:1) [mitochondrial membrane] + 8.2305e-06 prot_Q06510 [cytoplasm] → monolysocardiolipin (1-16:1, 2-18:1, 4-16:1) [mitochondrial membrane] + phosphatidylcholine (1-18:1, 2-16:1) [mitochondrial membrane] | several | - | TAZ1 [YPR140W] | -
r_2800No1: MLCL (1-16:1, 2-18:1, 4-16:1):PC (1-16:0, 2-18:1) acyltransferase, mitochondrial membrane (No1) | monolysocardiolipin (1-16:1, 2-18:1, 4-16:1) [mitochondrial membrane] + phosphatidylcholine (1-16:0, 2-18:1) [mitochondrial membrane] + 8.2305e-06 prot_Q06510 [cytoplasm] → cardiolipin (1-16:1, 2-18:1, 3-18:1, 4-16:1) [mitochondrial membrane] + 1-acylglycerophosphocholine (16:0) [mitochondrial membrane] | several | - | TAZ1 [YPR140W] | -
r_2692_REVNo1: MLCL (2-18:1, 3-18:1, 4-16:1):PC (1-16:0, 2-16:1) acyltransferase, mitochondrial membrane (reversible) (No1) | cardiolipin (1-16:1, 2-18:1, 3-18:1, 4-16:1) [mitochondrial membrane] + 1-acylglycerophosphocholine (16:0) [mitochondrial membrane] + 8.2305e-06 prot_Q06510 [cytoplasm] → monolysocardiolipin (2-18:1, 3-18:1, 4-16:1) [mitochondrial membrane] + phosphatidylcholine (1-16:0, 2-16:1) [mitochondrial membrane] | several | - | TAZ1 [YPR140W] | -
r_2692No1: MLCL (2-18:1, 3-18:1, 4-16:1):PC (1-16:0, 2-16:1) acyltransferase, mitochondrial membrane (No1) | monolysocardiolipin (2-18:1, 3-18:1, 4-16:1) [mitochondrial membrane] + phosphatidylcholine (1-16:0, 2-16:1) [mitochondrial membrane] + 8.2305e-06 prot_Q06510 [cytoplasm] → cardiolipin (1-16:1, 2-18:1, 3-18:1, 4-16:1) [mitochondrial membrane] + 1-acylglycerophosphocholine (16:0) [mitochondrial membrane] | several | - | TAZ1 [YPR140W] | -
r_2693_REVNo1: MLCL (2-18:1, 3-18:1, 4-16:1):PC (1-16:1, 2-16:1) acyltransferase, mitochondrial membrane (reversible) (No1) | cardiolipin (1-16:1, 2-18:1, 3-18:1, 4-16:1) [mitochondrial membrane] + 1-acylglycerophosphocholine (16:1) [mitochondrial membrane] + 8.2305e-06 prot_Q06510 [cytoplasm] → monolysocardiolipin (2-18:1, 3-18:1, 4-16:1) [mitochondrial membrane] + phosphatidylcholine (1-16:1, 2-16:1) [mitochondrial membrane] | several | - | TAZ1 [YPR140W] | -
r_2693No1: MLCL (2-18:1, 3-18:1, 4-16:1):PC (1-16:1, 2-16:1) acyltransferase, mitochondrial membrane (No1) | monolysocardiolipin (2-18:1, 3-18:1, 4-16:1) [mitochondrial membrane] + phosphatidylcholine (1-16:1, 2-16:1) [mitochondrial membrane] + 8.2305e-06 prot_Q06510 [cytoplasm] → cardiolipin (1-16:1, 2-18:1, 3-18:1, 4-16:1) [mitochondrial membrane] + 1-acylglycerophosphocholine (16:1) [mitochondrial membrane] | several | - | TAZ1 [YPR140W] | -
r_2694_REVNo1: MLCL (2-18:1, 3-18:1, 4-16:1):PC (1-18:0, 2-16:1) acyltransferase, mitochondrial membrane (reversible) (No1) | cardiolipin (1-16:1, 2-18:1, 3-18:1, 4-16:1) [mitochondrial membrane] + 1-acylglycerophosphocholine (18:0) [mitochondrial membrane] + 8.2305e-06 prot_Q06510 [cytoplasm] → monolysocardiolipin (2-18:1, 3-18:1, 4-16:1) [mitochondrial membrane] + phosphatidylcholine (1-18:0, 2-16:1) [mitochondrial membrane] | several | - | TAZ1 [YPR140W] | -
r_2694No1: MLCL (2-18:1, 3-18:1, 4-16:1):PC (1-18:0, 2-16:1) acyltransferase, mitochondrial membrane (No1) | monolysocardiolipin (2-18:1, 3-18:1, 4-16:1) [mitochondrial membrane] + phosphatidylcholine (1-18:0, 2-16:1) [mitochondrial membrane] + 8.2305e-06 prot_Q06510 [cytoplasm] → cardiolipin (1-16:1, 2-18:1, 3-18:1, 4-16:1) [mitochondrial membrane] + 1-acylglycerophosphocholine (18:0) [mitochondrial membrane] | several | - | TAZ1 [YPR140W] | -
r_2695_REVNo1: MLCL (2-18:1, 3-18:1, 4-16:1):PC (1-18:1, 2-16:1) acyltransferase, mitochondrial membrane (reversible) (No1) | cardiolipin (1-16:1, 2-18:1, 3-18:1, 4-16:1) [mitochondrial membrane] + 1-acylglycerophosphocholine (18:1) [mitochondrial membrane] + 8.2305e-06 prot_Q06510 [cytoplasm] → monolysocardiolipin (2-18:1, 3-18:1, 4-16:1) [mitochondrial membrane] + phosphatidylcholine (1-18:1, 2-16:1) [mitochondrial membrane] | several | - | TAZ1 [YPR140W] | -
r_2695No1: MLCL (2-18:1, 3-18:1, 4-16:1):PC (1-18:1, 2-16:1) acyltransferase, mitochondrial membrane (No1) | monolysocardiolipin (2-18:1, 3-18:1, 4-16:1) [mitochondrial membrane] + phosphatidylcholine (1-18:1, 2-16:1) [mitochondrial membrane] + 8.2305e-06 prot_Q06510 [cytoplasm] → cardiolipin (1-16:1, 2-18:1, 3-18:1, 4-16:1) [mitochondrial membrane] + 1-acylglycerophosphocholine (18:1) [mitochondrial membrane] | several | - | TAZ1 [YPR140W] | -
r_2800_REVNo1: MLCL (1-16:1, 2-18:1, 4-16:1):PC (1-16:0, 2-18:1) acyltransferase, mitochondrial membrane (reversible) (No1) | cardiolipin (1-16:1, 2-18:1, 3-18:1, 4-16:1) [mitochondrial membrane] + 1-acylglycerophosphocholine (16:0) [mitochondrial membrane] + 8.2305e-06 prot_Q06510 [cytoplasm] → monolysocardiolipin (1-16:1, 2-18:1, 4-16:1) [mitochondrial membrane] + phosphatidylcholine (1-16:0, 2-18:1) [mitochondrial membrane] | several | - | TAZ1 [YPR140W] | -
r_2801No1: MLCL (1-16:1, 2-18:1, 4-16:1):PC (1-16:1, 2-18:1) acyltransferase, mitochondrial membrane (No1) | monolysocardiolipin (1-16:1, 2-18:1, 4-16:1) [mitochondrial membrane] + phosphatidylcholine (1-16:1, 2-18:1) [mitochondrial membrane] + 8.2305e-06 prot_Q06510 [cytoplasm] → cardiolipin (1-16:1, 2-18:1, 3-18:1, 4-16:1) [mitochondrial membrane] + 1-acylglycerophosphocholine (16:1) [mitochondrial membrane] | several | - | TAZ1 [YPR140W] | -
r_2801_REVNo1: MLCL (1-16:1, 2-18:1, 4-16:1):PC (1-16:1, 2-18:1) acyltransferase, mitochondrial membrane (reversible) (No1) | cardiolipin (1-16:1, 2-18:1, 3-18:1, 4-16:1) [mitochondrial membrane] + 1-acylglycerophosphocholine (16:1) [mitochondrial membrane] + 8.2305e-06 prot_Q06510 [cytoplasm] → monolysocardiolipin (1-16:1, 2-18:1, 4-16:1) [mitochondrial membrane] + phosphatidylcholine (1-16:1, 2-18:1) [mitochondrial membrane] | several | - | TAZ1 [YPR140W] | -
r_2802No1: MLCL (1-16:1, 2-18:1, 4-16:1):PC (1-18:0, 2-18:1) acyltransferase, mitochondrial membrane (No1) | monolysocardiolipin (1-16:1, 2-18:1, 4-16:1) [mitochondrial membrane] + phosphatidylcholine (1-18:0, 2-18:1) [mitochondrial membrane] + 8.2305e-06 prot_Q06510 [cytoplasm] → cardiolipin (1-16:1, 2-18:1, 3-18:1, 4-16:1) [mitochondrial membrane] + 1-acylglycerophosphocholine (18:0) [mitochondrial membrane] | several | - | TAZ1 [YPR140W] | -
r_2802_REVNo1: MLCL (1-16:1, 2-18:1, 4-16:1):PC (1-18:0, 2-18:1) acyltransferase, mitochondrial membrane (reversible) (No1) | cardiolipin (1-16:1, 2-18:1, 3-18:1, 4-16:1) [mitochondrial membrane] + 1-acylglycerophosphocholine (18:0) [mitochondrial membrane] + 8.2305e-06 prot_Q06510 [cytoplasm] → monolysocardiolipin (1-16:1, 2-18:1, 4-16:1) [mitochondrial membrane] + phosphatidylcholine (1-18:0, 2-18:1) [mitochondrial membrane] | several | - | TAZ1 [YPR140W] | -
r_2803No1: MLCL (1-16:1, 2-18:1, 4-16:1):PC (1-18:1, 2-18:1) acyltransferase, mitochondrial membrane (No1) | monolysocardiolipin (1-16:1, 2-18:1, 4-16:1) [mitochondrial membrane] + phosphatidylcholine (1-18:1, 2-18:1) [mitochondrial membrane] + 8.2305e-06 prot_Q06510 [cytoplasm] → cardiolipin (1-16:1, 2-18:1, 3-18:1, 4-16:1) [mitochondrial membrane] + 1-acylglycerophosphocholine (18:1) [mitochondrial membrane] | several | - | TAZ1 [YPR140W] | -
r_2803_REVNo1: MLCL (1-16:1, 2-18:1, 4-16:1):PC (1-18:1, 2-18:1) acyltransferase, mitochondrial membrane (reversible) (No1) | cardiolipin (1-16:1, 2-18:1, 3-18:1, 4-16:1) [mitochondrial membrane] + 1-acylglycerophosphocholine (18:1) [mitochondrial membrane] + 8.2305e-06 prot_Q06510 [cytoplasm] → monolysocardiolipin (1-16:1, 2-18:1, 4-16:1) [mitochondrial membrane] + phosphatidylcholine (1-18:1, 2-18:1) [mitochondrial membrane] | several | - | TAZ1 [YPR140W] | -
r_2675No1: MLCL (2-18:1, 3-16:0, 4-16:1):PC (1-18:1, 2-18:1) acyltransferase, mitochondrial membrane (No1) | monolysocardiolipin (2-18:1, 3-16:0, 4-16:1) [mitochondrial membrane] + phosphatidylcholine (1-18:1, 2-18:1) [mitochondrial membrane] + 8.2305e-06 prot_Q06510 [cytoplasm] → 1-acylglycerophosphocholine (18:1) [mitochondrial membrane] + cardiolipin (1-18:1, 2-18:1, 3-16:0, 4-16:1) [mitochondrial membrane] | several | - | TAZ1 [YPR140W] | -
r_2627_REVNo1: MLCL (2-16:1, 3-16:0, 4-16:1):PC (1-18:1, 2-18:1) acyltransferase, mitochondrial membrane (reversible) (No1) | cardiolipin (1-18:1, 2-16:1, 3-16:0, 4-16:1) [mitochondrial membrane] + 1-acylglycerophosphocholine (18:1) [mitochondrial membrane] + 8.2305e-06 prot_Q06510 [cytoplasm] → monolysocardiolipin (2-16:1, 3-16:0, 4-16:1) [mitochondrial membrane] + phosphatidylcholine (1-18:1, 2-18:1) [mitochondrial membrane] | several | - | TAZ1 [YPR140W] | -
r_2683No1: MLCL (2-18:1, 3-16:1, 4-16:1):PC (1-18:1, 2-18:1) acyltransferase, mitochondrial membrane (No1) | monolysocardiolipin (2-18:1, 3-16:1, 4-16:1) [mitochondrial membrane] + phosphatidylcholine (1-18:1, 2-18:1) [mitochondrial membrane] + 8.2305e-06 prot_Q06510 [cytoplasm] → 1-acylglycerophosphocholine (18:1) [mitochondrial membrane] + cardiolipin (1-18:1, 2-18:1, 3-16:1, 4-16:1) [mitochondrial membrane] | several | - | TAZ1 [YPR140W] | -
r_2659_REVNo1: MLCL (2-16:1, 3-16:0, 4-18:1):PC (1-18:1, 2-18:1) acyltransferase, mitochondrial membrane (reversible) (No1) | cardiolipin (1-18:1, 2-16:1, 3-16:0, 4-18:1) [mitochondrial membrane] + 1-acylglycerophosphocholine (18:1) [mitochondrial membrane] + 8.2305e-06 prot_Q06510 [cytoplasm] → monolysocardiolipin (2-16:1, 3-16:0, 4-18:1) [mitochondrial membrane] + phosphatidylcholine (1-18:1, 2-18:1) [mitochondrial membrane] | several | - | TAZ1 [YPR140W] | -
r_2691No1: MLCL (2-18:1, 3-18:0, 4-16:1):PC (1-18:1, 2-18:1) acyltransferase, mitochondrial membrane (No1) | monolysocardiolipin (2-18:1, 3-18:0, 4-16:1) [mitochondrial membrane] + phosphatidylcholine (1-18:1, 2-18:1) [mitochondrial membrane] + 8.2305e-06 prot_Q06510 [cytoplasm] → 1-acylglycerophosphocholine (18:1) [mitochondrial membrane] + cardiolipin (1-18:1, 2-18:1, 3-18:0, 4-16:1) [mitochondrial membrane] | several | - | TAZ1 [YPR140W] | -
r_2671_REVNo1: MLCL (2-18:1, 3-16:0, 4-16:1):PC (1-18:1, 2-16:1) acyltransferase, mitochondrial membrane (reversible) (No1) | cardiolipin (1-16:1, 2-18:1, 3-16:0, 4-16:1) [mitochondrial membrane] + 1-acylglycerophosphocholine (18:1) [mitochondrial membrane] + 8.2305e-06 prot_Q06510 [cytoplasm] → monolysocardiolipin (2-18:1, 3-16:0, 4-16:1) [mitochondrial membrane] + phosphatidylcholine (1-18:1, 2-16:1) [mitochondrial membrane] | several | - | TAZ1 [YPR140W] | -
r_2669No1: MLCL (2-18:1, 3-16:0, 4-16:1):PC (1-16:1, 2-16:1) acyltransferase, mitochondrial membrane (No1) | monolysocardiolipin (2-18:1, 3-16:0, 4-16:1) [mitochondrial membrane] + phosphatidylcholine (1-16:1, 2-16:1) [mitochondrial membrane] + 8.2305e-06 prot_Q06510 [cytoplasm] → cardiolipin (1-16:1, 2-18:1, 3-16:0, 4-16:1) [mitochondrial membrane] + 1-acylglycerophosphocholine (16:1) [mitochondrial membrane] | several | - | TAZ1 [YPR140W] | -
r_2668_REVNo1: MLCL (2-18:1, 3-16:0, 4-16:1):PC (1-16:0, 2-16:1) acyltransferase, mitochondrial membrane (reversible) (No1) | cardiolipin (1-16:1, 2-18:1, 3-16:0, 4-16:1) [mitochondrial membrane] + 1-acylglycerophosphocholine (16:0) [mitochondrial membrane] + 8.2305e-06 prot_Q06510 [cytoplasm] → monolysocardiolipin (2-18:1, 3-16:0, 4-16:1) [mitochondrial membrane] + phosphatidylcholine (1-16:0, 2-16:1) [mitochondrial membrane] | several | - | TAZ1 [YPR140W] | -
r_2670No1: MLCL (2-18:1, 3-16:0, 4-16:1):PC (1-18:0, 2-16:1) acyltransferase, mitochondrial membrane (No1) | monolysocardiolipin (2-18:1, 3-16:0, 4-16:1) [mitochondrial membrane] + phosphatidylcholine (1-18:0, 2-16:1) [mitochondrial membrane] + 8.2305e-06 prot_Q06510 [cytoplasm] → cardiolipin (1-16:1, 2-18:1, 3-16:0, 4-16:1) [mitochondrial membrane] + 1-acylglycerophosphocholine (18:0) [mitochondrial membrane] | several | - | TAZ1 [YPR140W] | -
r_2669_REVNo1: MLCL (2-18:1, 3-16:0, 4-16:1):PC (1-16:1, 2-16:1) acyltransferase, mitochondrial membrane (reversible) (No1) | cardiolipin (1-16:1, 2-18:1, 3-16:0, 4-16:1) [mitochondrial membrane] + 1-acylglycerophosphocholine (16:1) [mitochondrial membrane] + 8.2305e-06 prot_Q06510 [cytoplasm] → monolysocardiolipin (2-18:1, 3-16:0, 4-16:1) [mitochondrial membrane] + phosphatidylcholine (1-16:1, 2-16:1) [mitochondrial membrane] | several | - | TAZ1 [YPR140W] | -
r_2671No1: MLCL (2-18:1, 3-16:0, 4-16:1):PC (1-18:1, 2-16:1) acyltransferase, mitochondrial membrane (No1) | monolysocardiolipin (2-18:1, 3-16:0, 4-16:1) [mitochondrial membrane] + phosphatidylcholine (1-18:1, 2-16:1) [mitochondrial membrane] + 8.2305e-06 prot_Q06510 [cytoplasm] → cardiolipin (1-16:1, 2-18:1, 3-16:0, 4-16:1) [mitochondrial membrane] + 1-acylglycerophosphocholine (18:1) [mitochondrial membrane] | several | - | TAZ1 [YPR140W] | -
r_2675_REVNo1: MLCL (2-18:1, 3-16:0, 4-16:1):PC (1-18:1, 2-18:1) acyltransferase, mitochondrial membrane (reversible) (No1) | 1-acylglycerophosphocholine (18:1) [mitochondrial membrane] + cardiolipin (1-18:1, 2-18:1, 3-16:0, 4-16:1) [mitochondrial membrane] + 8.2305e-06 prot_Q06510 [cytoplasm] → monolysocardiolipin (2-18:1, 3-16:0, 4-16:1) [mitochondrial membrane] + phosphatidylcholine (1-18:1, 2-18:1) [mitochondrial membrane] | several | - | TAZ1 [YPR140W] | -
r_2672No1: MLCL (2-18:1, 3-16:0, 4-16:1):PC (1-16:0, 2-18:1) acyltransferase, mitochondrial membrane (No1) | monolysocardiolipin (2-18:1, 3-16:0, 4-16:1) [mitochondrial membrane] + phosphatidylcholine (1-16:0, 2-18:1) [mitochondrial membrane] + 8.2305e-06 prot_Q06510 [cytoplasm] → 1-acylglycerophosphocholine (16:0) [mitochondrial membrane] + cardiolipin (1-18:1, 2-18:1, 3-16:0, 4-16:1) [mitochondrial membrane] | several | - | TAZ1 [YPR140W] | -
r_2672_REVNo1: MLCL (2-18:1, 3-16:0, 4-16:1):PC (1-16:0, 2-18:1) acyltransferase, mitochondrial membrane (reversible) (No1) | 1-acylglycerophosphocholine (16:0) [mitochondrial membrane] + cardiolipin (1-18:1, 2-18:1, 3-16:0, 4-16:1) [mitochondrial membrane] + 8.2305e-06 prot_Q06510 [cytoplasm] → monolysocardiolipin (2-18:1, 3-16:0, 4-16:1) [mitochondrial membrane] + phosphatidylcholine (1-16:0, 2-18:1) [mitochondrial membrane] | several | - | TAZ1 [YPR140W] | -
r_2673No1: MLCL (2-18:1, 3-16:0, 4-16:1):PC (1-16:1, 2-18:1) acyltransferase, mitochondrial membrane (No1) | monolysocardiolipin (2-18:1, 3-16:0, 4-16:1) [mitochondrial membrane] + phosphatidylcholine (1-16:1, 2-18:1) [mitochondrial membrane] + 8.2305e-06 prot_Q06510 [cytoplasm] → 1-acylglycerophosphocholine (16:1) [mitochondrial membrane] + cardiolipin (1-18:1, 2-18:1, 3-16:0, 4-16:1) [mitochondrial membrane] | several | - | TAZ1 [YPR140W] | -
r_2673_REVNo1: MLCL (2-18:1, 3-16:0, 4-16:1):PC (1-16:1, 2-18:1) acyltransferase, mitochondrial membrane (reversible) (No1) | 1-acylglycerophosphocholine (16:1) [mitochondrial membrane] + cardiolipin (1-18:1, 2-18:1, 3-16:0, 4-16:1) [mitochondrial membrane] + 8.2305e-06 prot_Q06510 [cytoplasm] → monolysocardiolipin (2-18:1, 3-16:0, 4-16:1) [mitochondrial membrane] + phosphatidylcholine (1-16:1, 2-18:1) [mitochondrial membrane] | several | - | TAZ1 [YPR140W] | -
r_2681No1: MLCL (2-18:1, 3-16:1, 4-16:1):PC (1-16:1, 2-18:1) acyltransferase, mitochondrial membrane (No1) | monolysocardiolipin (2-18:1, 3-16:1, 4-16:1) [mitochondrial membrane] + phosphatidylcholine (1-16:1, 2-18:1) [mitochondrial membrane] + 8.2305e-06 prot_Q06510 [cytoplasm] → 1-acylglycerophosphocholine (16:1) [mitochondrial membrane] + cardiolipin (1-18:1, 2-18:1, 3-16:1, 4-16:1) [mitochondrial membrane] | several | - | TAZ1 [YPR140W] | -
r_2681_REVNo1: MLCL (2-18:1, 3-16:1, 4-16:1):PC (1-16:1, 2-18:1) acyltransferase, mitochondrial membrane (reversible) (No1) | 1-acylglycerophosphocholine (16:1) [mitochondrial membrane] + cardiolipin (1-18:1, 2-18:1, 3-16:1, 4-16:1) [mitochondrial membrane] + 8.2305e-06 prot_Q06510 [cytoplasm] → monolysocardiolipin (2-18:1, 3-16:1, 4-16:1) [mitochondrial membrane] + phosphatidylcholine (1-16:1, 2-18:1) [mitochondrial membrane] | several | - | TAZ1 [YPR140W] | -
r_2680No1: MLCL (2-18:1, 3-16:1, 4-16:1):PC (1-16:0, 2-18:1) acyltransferase, mitochondrial membrane (No1) | monolysocardiolipin (2-18:1, 3-16:1, 4-16:1) [mitochondrial membrane] + phosphatidylcholine (1-16:0, 2-18:1) [mitochondrial membrane] + 8.2305e-06 prot_Q06510 [cytoplasm] → 1-acylglycerophosphocholine (16:0) [mitochondrial membrane] + cardiolipin (1-18:1, 2-18:1, 3-16:1, 4-16:1) [mitochondrial membrane] | several | - | TAZ1 [YPR140W] | -
r_2680_REVNo1: MLCL (2-18:1, 3-16:1, 4-16:1):PC (1-16:0, 2-18:1) acyltransferase, mitochondrial membrane (reversible) (No1) | 1-acylglycerophosphocholine (16:0) [mitochondrial membrane] + cardiolipin (1-18:1, 2-18:1, 3-16:1, 4-16:1) [mitochondrial membrane] + 8.2305e-06 prot_Q06510 [cytoplasm] → monolysocardiolipin (2-18:1, 3-16:1, 4-16:1) [mitochondrial membrane] + phosphatidylcholine (1-16:0, 2-18:1) [mitochondrial membrane] | several | - | TAZ1 [YPR140W] | -
r_2682No1: MLCL (2-18:1, 3-16:1, 4-16:1):PC (1-18:0, 2-18:1) acyltransferase, mitochondrial membrane (No1) | monolysocardiolipin (2-18:1, 3-16:1, 4-16:1) [mitochondrial membrane] + phosphatidylcholine (1-18:0, 2-18:1) [mitochondrial membrane] + 8.2305e-06 prot_Q06510 [cytoplasm] → 1-acylglycerophosphocholine (18:0) [mitochondrial membrane] + cardiolipin (1-18:1, 2-18:1, 3-16:1, 4-16:1) [mitochondrial membrane] | several | - | TAZ1 [YPR140W] | -
r_2674_REVNo1: MLCL (2-18:1, 3-16:0, 4-16:1):PC (1-18:0, 2-18:1) acyltransferase, mitochondrial membrane (reversible) (No1) | 1-acylglycerophosphocholine (18:0) [mitochondrial membrane] + cardiolipin (1-18:1, 2-18:1, 3-16:0, 4-16:1) [mitochondrial membrane] + 8.2305e-06 prot_Q06510 [cytoplasm] → monolysocardiolipin (2-18:1, 3-16:0, 4-16:1) [mitochondrial membrane] + phosphatidylcholine (1-18:0, 2-18:1) [mitochondrial membrane] | several | - | TAZ1 [YPR140W] | -
r_2690No1: MLCL (2-18:1, 3-18:0, 4-16:1):PC (1-18:0, 2-18:1) acyltransferase, mitochondrial membrane (No1) | monolysocardiolipin (2-18:1, 3-18:0, 4-16:1) [mitochondrial membrane] + phosphatidylcholine (1-18:0, 2-18:1) [mitochondrial membrane] + 8.2305e-06 prot_Q06510 [cytoplasm] → 1-acylglycerophosphocholine (18:0) [mitochondrial membrane] + cardiolipin (1-18:1, 2-18:1, 3-18:0, 4-16:1) [mitochondrial membrane] | several | - | TAZ1 [YPR140W] | -
r_2682_REVNo1: MLCL (2-18:1, 3-16:1, 4-16:1):PC (1-18:0, 2-18:1) acyltransferase, mitochondrial membrane (reversible) (No1) | 1-acylglycerophosphocholine (18:0) [mitochondrial membrane] + cardiolipin (1-18:1, 2-18:1, 3-16:1, 4-16:1) [mitochondrial membrane] + 8.2305e-06 prot_Q06510 [cytoplasm] → monolysocardiolipin (2-18:1, 3-16:1, 4-16:1) [mitochondrial membrane] + phosphatidylcholine (1-18:0, 2-18:1) [mitochondrial membrane] | several | - | TAZ1 [YPR140W] | -
r_2698No1: MLCL (2-18:1, 3-18:1, 4-16:1):PC (1-18:0, 2-18:1) acyltransferase, mitochondrial membrane (No1) | monolysocardiolipin (2-18:1, 3-18:1, 4-16:1) [mitochondrial membrane] + phosphatidylcholine (1-18:0, 2-18:1) [mitochondrial membrane] + 8.2305e-06 prot_Q06510 [cytoplasm] → 1-acylglycerophosphocholine (18:0) [mitochondrial membrane] + cardiolipin (1-18:1, 2-18:1, 3-18:1, 4-16:1) [mitochondrial membrane] | several | - | TAZ1 [YPR140W] | -
r_2686_REVNo1: MLCL (2-18:1, 3-18:0, 4-16:1):PC (1-18:0, 2-16:1) acyltransferase, mitochondrial membrane (reversible) (No1) | cardiolipin (1-16:1, 2-18:1, 3-18:0, 4-16:1) [mitochondrial membrane] + 1-acylglycerophosphocholine (18:0) [mitochondrial membrane] + 8.2305e-06 prot_Q06510 [cytoplasm] → monolysocardiolipin (2-18:1, 3-18:0, 4-16:1) [mitochondrial membrane] + phosphatidylcholine (1-18:0, 2-16:1) [mitochondrial membrane] | several | - | TAZ1 [YPR140W] | -
r_2684No1: MLCL (2-18:1, 3-18:0, 4-16:1):PC (1-16:0, 2-16:1) acyltransferase, mitochondrial membrane (No1) | monolysocardiolipin (2-18:1, 3-18:0, 4-16:1) [mitochondrial membrane] + phosphatidylcholine (1-16:0, 2-16:1) [mitochondrial membrane] + 8.2305e-06 prot_Q06510 [cytoplasm] → cardiolipin (1-16:1, 2-18:1, 3-18:0, 4-16:1) [mitochondrial membrane] + 1-acylglycerophosphocholine (16:0) [mitochondrial membrane] | several | - | TAZ1 [YPR140W] | -
r_2618No1: CL (1-16:1, 2-18:1, 3-18:0, 4-16:1) phospholipase (3-position), mitochondrial membrane (No1) | H2O [mitochondrial membrane] + cardiolipin (1-16:1, 2-18:1, 3-18:0, 4-16:1) [mitochondrial membrane] + 1.3041e-08 prot_P53264 [cytoplasm] → H+ [mitochondrial membrane] + stearate [mitochondrial membrane] + monolysocardiolipin (1-16:1, 2-18:1, 4-16:1) [mitochondrial membrane] | several | - | CLD1 [YGR110W] | -
r_2684_REVNo1: MLCL (2-18:1, 3-18:0, 4-16:1):PC (1-16:0, 2-16:1) acyltransferase, mitochondrial membrane (reversible) (No1) | cardiolipin (1-16:1, 2-18:1, 3-18:0, 4-16:1) [mitochondrial membrane] + 1-acylglycerophosphocholine (16:0) [mitochondrial membrane] + 8.2305e-06 prot_Q06510 [cytoplasm] → monolysocardiolipin (2-18:1, 3-18:0, 4-16:1) [mitochondrial membrane] + phosphatidylcholine (1-16:0, 2-16:1) [mitochondrial membrane] | several | - | TAZ1 [YPR140W] | -
r_2685No1: MLCL (2-18:1, 3-18:0, 4-16:1):PC (1-16:1, 2-16:1) acyltransferase, mitochondrial membrane (No1) | monolysocardiolipin (2-18:1, 3-18:0, 4-16:1) [mitochondrial membrane] + phosphatidylcholine (1-16:1, 2-16:1) [mitochondrial membrane] + 8.2305e-06 prot_Q06510 [cytoplasm] → cardiolipin (1-16:1, 2-18:1, 3-18:0, 4-16:1) [mitochondrial membrane] + 1-acylglycerophosphocholine (16:1) [mitochondrial membrane] | several | - | TAZ1 [YPR140W] | -
r_2685_REVNo1: MLCL (2-18:1, 3-18:0, 4-16:1):PC (1-16:1, 2-16:1) acyltransferase, mitochondrial membrane (reversible) (No1) | cardiolipin (1-16:1, 2-18:1, 3-18:0, 4-16:1) [mitochondrial membrane] + 1-acylglycerophosphocholine (16:1) [mitochondrial membrane] + 8.2305e-06 prot_Q06510 [cytoplasm] → monolysocardiolipin (2-18:1, 3-18:0, 4-16:1) [mitochondrial membrane] + phosphatidylcholine (1-16:1, 2-16:1) [mitochondrial membrane] | several | - | TAZ1 [YPR140W] | -
r_2686No1: MLCL (2-18:1, 3-18:0, 4-16:1):PC (1-18:0, 2-16:1) acyltransferase, mitochondrial membrane (No1) | monolysocardiolipin (2-18:1, 3-18:0, 4-16:1) [mitochondrial membrane] + phosphatidylcholine (1-18:0, 2-16:1) [mitochondrial membrane] + 8.2305e-06 prot_Q06510 [cytoplasm] → cardiolipin (1-16:1, 2-18:1, 3-18:0, 4-16:1) [mitochondrial membrane] + 1-acylglycerophosphocholine (18:0) [mitochondrial membrane] | several | - | TAZ1 [YPR140W] | -
r_2687_REVNo1: MLCL (2-18:1, 3-18:0, 4-16:1):PC (1-18:1, 2-16:1) acyltransferase, mitochondrial membrane (reversible) (No1) | cardiolipin (1-16:1, 2-18:1, 3-18:0, 4-16:1) [mitochondrial membrane] + 1-acylglycerophosphocholine (18:1) [mitochondrial membrane] + 8.2305e-06 prot_Q06510 [cytoplasm] → monolysocardiolipin (2-18:1, 3-18:0, 4-16:1) [mitochondrial membrane] + phosphatidylcholine (1-18:1, 2-16:1) [mitochondrial membrane] | several | - | TAZ1 [YPR140W] | -
r_2687No1: MLCL (2-18:1, 3-18:0, 4-16:1):PC (1-18:1, 2-16:1) acyltransferase, mitochondrial membrane (No1) | monolysocardiolipin (2-18:1, 3-18:0, 4-16:1) [mitochondrial membrane] + phosphatidylcholine (1-18:1, 2-16:1) [mitochondrial membrane] + 8.2305e-06 prot_Q06510 [cytoplasm] → cardiolipin (1-16:1, 2-18:1, 3-18:0, 4-16:1) [mitochondrial membrane] + 1-acylglycerophosphocholine (18:1) [mitochondrial membrane] | several | - | TAZ1 [YPR140W] | -
r_2683_REVNo1: MLCL (2-18:1, 3-16:1, 4-16:1):PC (1-18:1, 2-18:1) acyltransferase, mitochondrial membrane (reversible) (No1) | 1-acylglycerophosphocholine (18:1) [mitochondrial membrane] + cardiolipin (1-18:1, 2-18:1, 3-16:1, 4-16:1) [mitochondrial membrane] + 8.2305e-06 prot_Q06510 [cytoplasm] → monolysocardiolipin (2-18:1, 3-16:1, 4-16:1) [mitochondrial membrane] + phosphatidylcholine (1-18:1, 2-18:1) [mitochondrial membrane] | several | - | TAZ1 [YPR140W] | -
r_2699No1: MLCL (2-18:1, 3-18:1, 4-16:1):PC (1-18:1, 2-18:1) acyltransferase, mitochondrial membrane (No1) | monolysocardiolipin (2-18:1, 3-18:1, 4-16:1) [mitochondrial membrane] + phosphatidylcholine (1-18:1, 2-18:1) [mitochondrial membrane] + 8.2305e-06 prot_Q06510 [cytoplasm] → 1-acylglycerophosphocholine (18:1) [mitochondrial membrane] + cardiolipin (1-18:1, 2-18:1, 3-18:1, 4-16:1) [mitochondrial membrane] | several | - | TAZ1 [YPR140W] | -
r_2691_REVNo1: MLCL (2-18:1, 3-18:0, 4-16:1):PC (1-18:1, 2-18:1) acyltransferase, mitochondrial membrane (reversible) (No1) | 1-acylglycerophosphocholine (18:1) [mitochondrial membrane] + cardiolipin (1-18:1, 2-18:1, 3-18:0, 4-16:1) [mitochondrial membrane] + 8.2305e-06 prot_Q06510 [cytoplasm] → monolysocardiolipin (2-18:1, 3-18:0, 4-16:1) [mitochondrial membrane] + phosphatidylcholine (1-18:1, 2-18:1) [mitochondrial membrane] | several | - | TAZ1 [YPR140W] | -
r_2688No1: MLCL (2-18:1, 3-18:0, 4-16:1):PC (1-16:0, 2-18:1) acyltransferase, mitochondrial membrane (No1) | monolysocardiolipin (2-18:1, 3-18:0, 4-16:1) [mitochondrial membrane] + phosphatidylcholine (1-16:0, 2-18:1) [mitochondrial membrane] + 8.2305e-06 prot_Q06510 [cytoplasm] → 1-acylglycerophosphocholine (16:0) [mitochondrial membrane] + cardiolipin (1-18:1, 2-18:1, 3-18:0, 4-16:1) [mitochondrial membrane] | several | - | TAZ1 [YPR140W] | -
r_2688_REVNo1: MLCL (2-18:1, 3-18:0, 4-16:1):PC (1-16:0, 2-18:1) acyltransferase, mitochondrial membrane (reversible) (No1) | 1-acylglycerophosphocholine (16:0) [mitochondrial membrane] + cardiolipin (1-18:1, 2-18:1, 3-18:0, 4-16:1) [mitochondrial membrane] + 8.2305e-06 prot_Q06510 [cytoplasm] → monolysocardiolipin (2-18:1, 3-18:0, 4-16:1) [mitochondrial membrane] + phosphatidylcholine (1-16:0, 2-18:1) [mitochondrial membrane] | several | - | TAZ1 [YPR140W] | -
r_2689No1: MLCL (2-18:1, 3-18:0, 4-16:1):PC (1-16:1, 2-18:1) acyltransferase, mitochondrial membrane (No1) | monolysocardiolipin (2-18:1, 3-18:0, 4-16:1) [mitochondrial membrane] + phosphatidylcholine (1-16:1, 2-18:1) [mitochondrial membrane] + 8.2305e-06 prot_Q06510 [cytoplasm] → 1-acylglycerophosphocholine (16:1) [mitochondrial membrane] + cardiolipin (1-18:1, 2-18:1, 3-18:0, 4-16:1) [mitochondrial membrane] | several | - | TAZ1 [YPR140W] | -